L-methionine biosynthesis via salvage pathway in Enterococcus casseliflavus EC20

Class: Amino-acid biosynthesis. Proteins placed by automatic annotation (unreviewed entries).

Sub-pathway: S-methyl-5-thio-alpha-D-ribose 1-phosphate from S-methyl-5'-thioadenosine (hydrolase route)
Step 1 of 2: adenosylhomocysteine nucleosidase (EC 3.2.2.9). Genes: ECBG_02332 (C9AB04)
  5'-deoxyadenosine + H2O = 5-deoxy-D-ribose + adenine [RHEA:29859]
